Path2Models BMID000000140990: Fructose and mannose metabolism
Organism: Rickettsia philipii (strain 364D)
1 reaction and 1 gene.
The model assigns no subsystems; reactions are grouped by the KEGG pathway of their KEGG reaction, so a group may be only a fragment of its pathway. Arrows are two-way because the pipeline did not curate directions.

1. D-mannose 6-phosphate 1,6-phosphomutase, EC 5.4.2.8
   alpha-D-mannose 1-phosphate(2-) ⇌ D-mannopyranose 6-phosphate(2-)  (intracellular)
   Genes: RSA_03660